# Pantothenate and CoA biosynthesis - Nocardia mangyaensis
KEGG pathway nsl00770
Organism: Nocardia mangyaensis (Prokaryotes > Bacteria > Actinomycetota > Nocardia)
Derived from the reference map by orthology, which does not show that the pathway is active here.
Class: Metabolism > Metabolism of cofactors and vitamins

Pantothenate biosynthesis, valine/L-aspartate => pantothenate (module M00119, complete in this genome):
1) L-Valine <=> 3-Methyl-2-oxobutanoic acid. L-Valine + 2-Oxoglutarate <=> 3-Methyl-2-oxobutanoic acid + L-Glutamate (R01214, EC 2.6.1.42). Catalysed by branched-chain amino acid aminotransferase: BOX37_01430, BOX37_08760.
2) 3-Methyl-2-oxobutanoic acid => 2-Dehydropantoate. 5,10-Methylenetetrahydrofolate + 3-Methyl-2-oxobutanoic acid + H2O <=> Tetrahydrofolate + 2-Dehydropantoate (R01226, EC 2.1.2.11). Catalysed by 3-methyl-2-oxobutanoate hydroxymethyltransferase: BOX37_07995.
3) 2-Dehydropantoate <=> (R)-Pantoate. (R)-Pantoate + NADP+ <=> 2-Dehydropantoate + NADPH + H+ (R02472, EC 1.1.1.169). Catalysed by 2-dehydropantoate 2-reductase: BOX37_11580.
4) New starting compound: L-Aspartate => beta-Alanine. L-Aspartate <=> beta-Alanine + CO2 (R00489, EC 4.1.1.11). Catalysed by aspartate 1-decarboxylase: BOX37_01870, BOX37_24365.
5) (R)-Pantoate + beta-Alanine => Pantothenate. ATP + (R)-Pantoate + beta-Alanine <=> AMP + Diphosphate + Pantothenate (R02473, EC 6.3.2.1). Catalysed by pantoate--beta-alanine ligase: BOX37_01865.

Coenzyme A biosynthesis, pantothenate => CoA (module M00120, complete in this genome):
1) Pantothenate => D-4'-Phosphopantothenate. ATP + Pantothenate <=> ADP + D-4'-Phosphopantothenate (R03018, EC 2.7.1.33). Catalysed by type I pantothenate kinase: BOX37_25850; type III pantothenate kinase: BOX37_01875.
2) D-4'-Phosphopantothenate => (R)-4'-Phosphopantothenoyl-L-cysteine. CTP + D-4'-Phosphopantothenate + L-Cysteine <=> CMP + Diphosphate + (R)-4'-Phosphopantothenoyl-L-cysteine (R04231, EC 6.3.2.5). Catalysed by phosphopantothenoylcysteine decarboxylase / phosphopantothenate---cysteine ligase: BOX37_19170.
3) (R)-4'-Phosphopantothenoyl-L-cysteine => Pantetheine 4'-phosphate. (R)-4'-Phosphopantothenoyl-L-cysteine <=> Pantetheine 4'-phosphate + CO2 (R03269, EC 4.1.1.36). Catalysed by phosphopantothenoylcysteine decarboxylase / phosphopantothenate---cysteine ligase: BOX37_19170.
4) Pantetheine 4'-phosphate <=> Dephospho-CoA. ATP + Pantetheine 4'-phosphate <=> Diphosphate + Dephospho-CoA (R03035, EC 2.7.7.3). Catalysed by pantetheine-phosphate adenylyltransferase: BOX37_21795.
5) Dephospho-CoA => CoA. ATP + Dephospho-CoA <=> ADP + CoA (R00130, EC 2.7.1.24). Catalysed by dephospho-CoA kinase: BOX37_09780.

Further reactions:
3-Aminopropanal => beta-Alanine. 3-Aminopropanal + NAD+ + H2O <=> beta-Alanine + NADH + H+ (R00904, EC 1.2.1.3). Catalysed by aldehyde dehydrogenase (NAD+): BOX37_18225, BOX37_21990, BOX37_31475.
Pantetheine 4'-phosphate <=> Dephospho-CoA. Dephospho-CoA + H2O <=> Pantetheine 4'-phosphate + AMP (R03036, EC 3.6.1.9). Catalysed by nucleoside triphosphate diphosphatase: BOX37_26970.
CoA + Apo-[acyl-carrier protein] => Acyl-carrier protein + Adenosine 3',5'-bisphosphate. CoA + Apo-[acyl-carrier protein] <=> Adenosine 3',5'-bisphosphate + Acyl-carrier protein (R01625, EC 2.7.8.7). Catalysed by holo-[acyl-carrier protein] synthase: BOX37_06085; enterobactin synthetase component D / holo-[acyl-carrier protein] synthase: BOX37_21045.
Acyl-carrier protein => Pantetheine 4'-phosphate + Apo-[acyl-carrier protein]. Acyl-carrier protein + H2O <=> Pantetheine 4'-phosphate + Apo-[acyl-carrier protein] (R01623, EC 3.1.4.14). Catalysed by [acyl-carrier-protein] phosphodiesterase: BOX37_21050.
Pyruvate => (S)-2-Acetolactate. (S)-2-Acetolactate + CO2 <=> 2 Pyruvate (R00226, EC 2.2.1.6). Catalysed by acetolactate synthase I/II/III large subunit: BOX37_17110, BOX37_22180, BOX37_31650; acetolactate synthase I/III small subunit: BOX37_22175.
(S)-2-Acetolactate => (R)-2,3-Dihydroxy-3-methylbutanoate. (R)-2,3-Dihydroxy-3-methylbutanoate + NADP+ <=> (S)-2-Acetolactate + NADPH + H+ (R04439, EC 1.1.1.86). Catalysed by ketol-acid reductoisomerase: BOX37_22170.
(R)-2,3-Dihydroxy-3-methylbutanoate => 3-Methyl-2-oxobutanoic acid. (R)-2,3-Dihydroxy-3-methylbutanoate <=> 3-Methyl-2-oxobutanoic acid + H2O (R04441, EC 4.2.1.9). Catalysed by dihydroxy-acid dehydratase: BOX37_17205, BOX37_22190.
5,6-Dihydrouracil => 3-Ureidopropionate. 5,6-Dihydrouracil + H2O <=> 3-Ureidopropionate (R02269, EC 3.5.2.2). Catalysed by dihydropyrimidinase: BOX37_11460.
3-Ureidopropionate => beta-Alanine. 3-Ureidopropionate + H2O <=> beta-Alanine + CO2 + Ammonia (R00905, EC 3.5.1.6). Catalysed by beta-ureidopropionase: BOX37_11455; beta-ureidopropionase / N-carbamoyl-L-amino-acid hydrolase: BOX37_13550.
Pantetheine => Pantetheine 4'-phosphate. ATP + Pantetheine <=> ADP + Pantetheine 4'-phosphate (R02971, EC 2.7.1.33). Catalysed by type I pantothenate kinase: BOX37_25850; type III pantothenate kinase: BOX37_01875.
N-((R)-Pantothenoyl)-L-cysteine => (R)-4'-Phosphopantothenoyl-L-cysteine. ATP + N-((R)-Pantothenoyl)-L-cysteine <=> ADP + (R)-4'-Phosphopantothenoyl-L-cysteine (R04391, EC 2.7.1.33). Catalysed by type I pantothenate kinase: BOX37_25850; type III pantothenate kinase: BOX37_01875.

Modules complete in this genome:
Valine/isoleucine biosynthesis, pyruvate => valine / 2-oxobutanoate => isoleucine (M00019)
Pantothenate biosynthesis, valine/L-aspartate => pantothenate (M00119)
Coenzyme A biosynthesis, pantothenate => CoA (M00120)
